EMBL GEMs Kribbella flavida DSM 17836: Fatty acid activation
Organism: Kribbella flavida DSM 17836
5 reactions and 5 genes.
The model file names no subsystems; reactions are grouped by the subsystem or pathway that their identifiers have in BiGG, VMH, KEGG or MetaCyc, so a group may be only a fragment of its pathway.

reaction | equation | compartment | EC | gene rule | PMID
Fatty acid  CoA ligase  hexadecanoate | ATP + CoA + Hexadecanoate (n-C16:0) => AMP + Palmitoyl-CoA (n-C16:0CoA) + Diphosphate | cytosol | 6.2.1.3 | WP_012917796.1 or WP_012920030.1 or WP_012921256.1 or WP_041289301.1 or WP_083793008.1 | -
Fatty acid  CoA ligase  hexadecenoate | ATP + CoA + Hexadecenoate (n-C16:1) => AMP + Hexadecenoyl-CoA (n-C16:1CoA) + Diphosphate | cytosol | - | WP_012917796.1 or WP_012921256.1 or WP_041289301.1 | -
Fatty acid  CoA ligase  octadecanoate | ATP + CoA + Octadecanoate (n-C18:0) => AMP + Diphosphate + Stearoyl-CoA (n-C18:0CoA) | cytosol | 6.2.1.3 | WP_041289301.1 | -
Fatty acid  CoA ligase  octadecenoate | ATP + CoA + Octadecenoate (n-C18:1) => AMP + Octadecenoyl-CoA (n-C18:1CoA) + Diphosphate | cytosol | - | WP_012917796.1 or WP_012921256.1 or WP_041289301.1 | -
Fatty-acid--CoA ligase (octanoate) | ATP + CoA + Octanoate (n-C8:0) => AMP + Octanoyl-CoA (n-C8:0CoA) + Diphosphate | cytosol | 6.2.1.3 | WP_041289301.1 | -

Genes: WP_012917796.1, WP_012920030.1, WP_012921256.1, WP_041289301.1, WP_083793008.1